Protoheme biosynthesis in Flavivirga eckloniae

Class: Porphyrin-containing compound metabolism. Proteins placed by automatic annotation (unreviewed entries).

Sub-pathway: protoheme from protoporphyrin-IX
Step 1 of 1: protoporphyrin ferrochelatase (EC 4.98.1.1); coproporphyrin ferrochelatase (EC 4.99.1.9). Genes: hemH (C1H87_11530, A0A2K9PQG0)
  heme b + 2 H(+) = protoporphyrin IX + Fe(2+) [RHEA:22584]
  Fe-coproporphyrin III + 2 H(+) = coproporphyrin III + Fe(2+) [RHEA:49572]
